Other glycan degradation - Oenococcus oeni
KEGG pathway ooe00511
Organism: Oenococcus oeni (Prokaryotes > Bacteria > Bacilli > Oenococcus)
Projected from a reference pathway through KEGG orthologs, so not all of it need apply to this organism.
Class: Metabolism > Glycan biosynthesis and metabolism

Genes
  OEOE_1044: Beta-galactosidase [K01190; EC 3.2.1.23]
  OEOE_1833: O-Glycosyl hydrolase [K01201; EC 3.2.1.45]
